A6JGZ7
Organism: Rattus norvegicus (translated from human by orthology)
Evidence: text mining, prediction, high-throughput screens or automatic expansion of pathway diagrams; not curated as such by hand
Identifier: A6JGZ7

Text-mined or predicted regulation:
Transcription factors without a cited paper, each regulates transcription of A6JGZ7: A0A8I5ZMQ8, A6IHU9, Ets1, Fos, Foxa1, Gata2, Hnf4a, Mitf, Spi1, Tfap2c [PAZAR, DoRothEA confidence D]; Creb3l1 [ReMap, DoRothEA confidence D]; E2f4 [HOCOMOCO, JASPAR, PAZAR, DoRothEA confidence C]; Egr1 [ENCODE-proximal, PAZAR, DoRothEA confidence D]